Vesicle trafficking > exocytic trafficking > Exocyst complex > component SEC8
Capsicum annuum, MapMan bin assignment (PLAZA 5.0)

Identifier: 22.5.1.5
Parent bin: Vesicle trafficking > exocytic trafficking > Exocyst complex

Genes assigned to this bin (1):
- CAN.G321.62
